# Peptidoglycan biosynthesis - Alcanivorax sp. ALC70
KEGG pathway alca00550
Organism: Alcanivorax sp. ALC70 (Prokaryotes > Bacteria > other Gammaproteobacteria > Alcanivorax)
Projected from a reference pathway through KEGG orthologs, so not all of it need apply to this organism.
Class: Metabolism > Glycan biosynthesis and metabolism

Reactions
UDP-N-acetyl-alpha-D-glucosamine => UDP-N-acetyl-3-(1-carboxyvinyl)-D-glucosamine. Phosphoenolpyruvate + UDP-N-acetyl-alpha-D-glucosamine <=> UDP-N-acetyl-3-(1-carboxyvinyl)-D-glucosamine + Orthophosphate (R00660, EC 2.5.1.7). Catalysed by UDP-N-acetylglucosamine 1-carboxyvinyltransferase: murA (ASALC70_01207).
UDP-N-acetyl-3-(1-carboxyvinyl)-D-glucosamine => UDP-N-acetylmuramate. UDP-N-acetylmuramate + NAD+ <=> UDP-N-acetyl-3-(1-carboxyvinyl)-D-glucosamine + NADH + H+ (R03191, EC 1.3.1.98). Catalysed by UDP-N-acetylmuramate dehydrogenase: murB (ASALC70_00366).
UDP-N-acetylmuramate => UDP-N-acetylmuramoyl-L-alanine. ATP + UDP-N-acetylmuramate + L-Alanine <=> ADP + Orthophosphate + UDP-N-acetylmuramoyl-L-alanine (R03193, EC 6.3.2.8). Catalysed by UDP-N-acetylmuramate--alanine ligase: murC_2 (ASALC70_01146).
UDP-N-acetylmuramoyl-L-alanine => UDP-N-acetylmuramoyl-L-alanyl-D-glutamate. ATP + UDP-N-acetylmuramoyl-L-alanine + D-Glutamate <=> ADP + Orthophosphate + UDP-N-acetylmuramoyl-L-alanyl-D-glutamate (R02783, EC 6.3.2.9). Catalysed by UDP-N-acetylmuramoylalanine--D-glutamate ligase: murD (ASALC70_01149).
UDP-N-acetylmuramoyl-L-alanyl-gamma-D-glutamyl-L-lysine + D-Alanyl-D-alanine => UDPMurNAc(oyl-L-Ala-D-gamma-Glu-L-Lys-D-Ala-D-Ala). ATP + UDP-N-acetylmuramoyl-L-alanyl-gamma-D-glutamyl-L-lysine + D-Alanyl-D-alanine <=> ADP + Orthophosphate + UDPMurNAc(oyl-L-Ala-D-gamma-Glu-L-Lys-D-Ala-D-Ala) (R04573, EC 6.3.2.10). Catalysed by UDP-N-acetylmuramoyl-tripeptide--D-alanyl-D-alanine ligase: murF_2 (ASALC70_01152).
UDPMurNAc(oyl-L-Ala-D-gamma-Glu-L-Lys-D-Ala-D-Ala) + di-trans,poly-cis-Undecaprenyl phosphate => MurAc(oyl-L-Ala-D-gamma-Glu-L-Lys-D-Ala-D-Ala)-diphospho-undecaprenol. UDPMurNAc(oyl-L-Ala-D-gamma-Glu-L-Lys-D-Ala-D-Ala) + di-trans,poly-cis-Undecaprenyl phosphate <=> UMP + MurAc(oyl-L-Ala-D-gamma-Glu-L-Lys-D-Ala-D-Ala)-diphospho-undecaprenol (R05629, EC 2.7.8.13). Catalysed by phospho-N-acetylmuramoyl-pentapeptide-transferase: mraY (ASALC70_01150).
MurAc(oyl-L-Ala-D-gamma-Glu-L-Lys-D-Ala-D-Ala)-diphospho-undecaprenol => Undecaprenyl-diphospho-N-acetylmuramoyl-(N-acetylglucosamine)-L-alanyl-gamma-D-glutamyl-L-lysyl-D-alanyl-D-alanine. MurAc(oyl-L-Ala-D-gamma-Glu-L-Lys-D-Ala-D-Ala)-diphospho-undecaprenol + UDP-N-acetyl-alpha-D-glucosamine <=> Undecaprenyl-diphospho-N-acetylmuramoyl-(N-acetylglucosamine)-L-alanyl-gamma-D-glutamyl-L-lysyl-D-alanyl-D-alanine + UDP (R05662, EC 2.4.1.227). Catalysed by UDP-N-acetylglucosamine--N-acetylmuramyl-(pentapeptide) pyrophosphoryl-undecaprenol N-acetylglucosamine transferase: murG (ASALC70_01147).
UDP-N-acetylmuramoyl-L-alanyl-gamma-D-glutamyl-meso-2,6-diaminopimelate + D-Alanyl-D-alanine => UDP-N-acetylmuramoyl-L-alanyl-D-glutamyl-6-carboxy-L-lysyl-D-alanyl-D-alanine. ATP + UDP-N-acetylmuramoyl-L-alanyl-gamma-D-glutamyl-meso-2,6-diaminopimelate + D-Alanyl-D-alanine <=> ADP + Orthophosphate + UDP-N-acetylmuramoyl-L-alanyl-D-glutamyl-6-carboxy-L-lysyl-D-alanyl-D-alanine (R04617, EC 6.3.2.10). Catalysed by UDP-N-acetylmuramoyl-tripeptide--D-alanyl-D-alanine ligase: murF_2.
UDP-N-acetylmuramoyl-L-alanyl-D-glutamyl-6-carboxy-L-lysyl-D-alanyl-D-alanine + di-trans,poly-cis-Undecaprenyl phosphate => Undecaprenyl-diphospho-N-acetylmuramoyl-L-alanyl-D-glutamyl-meso-2,6-diaminopimeloyl-D-alanyl-D-alanine. UDP-N-acetylmuramoyl-L-alanyl-D-glutamyl-6-carboxy-L-lysyl-D-alanyl-D-alanine + di-trans,poly-cis-Undecaprenyl phosphate <=> UMP + Undecaprenyl-diphospho-N-acetylmuramoyl-L-alanyl-D-glutamyl-meso-2,6-diaminopimeloyl-D-alanyl-D-alanine (R05630, EC 2.7.8.13). Catalysed by phospho-N-acetylmuramoyl-pentapeptide-transferase: mraY.
Undecaprenyl-diphospho-N-acetylmuramoyl-L-alanyl-D-glutamyl-meso-2,6-diaminopimeloyl-D-alanyl-D-alanine => Undecaprenyl-diphospho-N-acetylmuramoyl-(N-acetylglucosamine)-L-alanyl-D-glutamyl-meso-2,6-diaminopimeloyl-D-alanyl-D-alanine. Undecaprenyl-diphospho-N-acetylmuramoyl-L-alanyl-D-glutamyl-meso-2,6-diaminopimeloyl-D-alanyl-D-alanine + UDP-N-acetyl-alpha-D-glucosamine <=> Undecaprenyl-diphospho-N-acetylmuramoyl-(N-acetylglucosamine)-L-alanyl-D-glutamyl-meso-2,6-diaminopimeloyl-D-alanyl-D-alanine + UDP (R05032, EC 2.4.1.227). Catalysed by UDP-N-acetylglucosamine--N-acetylmuramyl-(pentapeptide) pyrophosphoryl-undecaprenol N-acetylglucosamine transferase: murG.
UDP-N-acetyl-3-(1-carboxyvinyl)-D-glucosamine => UDP-N-acetylmuramate. UDP-N-acetylmuramate + NADP+ <=> UDP-N-acetyl-3-(1-carboxyvinyl)-D-glucosamine + NADPH + H+ (R03192, EC 1.3.1.98). Catalysed by UDP-N-acetylmuramate dehydrogenase: murB.
D-Alanine <=> D-Alanyl-D-alanine. ATP + 2 D-Alanine <=> ADP + Orthophosphate + D-Alanyl-D-alanine (R01150, EC 6.3.2.4). Catalysed by D-alanine-D-alanine ligase: ddlB (ASALC70_01144).
trans,trans-Farnesyl diphosphate => di-trans,poly-cis-Undecaprenyl diphosphate. trans,trans-Farnesyl diphosphate + 8 Isopentenyl diphosphate <=> di-trans,poly-cis-Undecaprenyl diphosphate + 8 Diphosphate (R06447, EC 2.5.1.31). Catalysed by undecaprenyl diphosphate synthase: ispU (ASALC70_00498).
di-trans,poly-cis-Undecaprenyl diphosphate => di-trans,poly-cis-Undecaprenyl phosphate. di-trans,poly-cis-Undecaprenyl diphosphate + H2O <=> di-trans,poly-cis-Undecaprenyl phosphate + Orthophosphate (R05627, EC 3.6.1.27). Catalysed by undecaprenyl-diphosphatase: uppP (ASALC70_00519); undecaprenyl-diphosphatase: ASALC70_01532.

Other genes on the map
mtgA (ASALC70_01650): Monofunctional biosynthetic peptidoglycan transglycosylase [K03814; EC 2.4.99.28]
mrcA (ASALC70_01702): Penicillin-binding protein 1A [K05366; EC 2.4.99.28, 3.4.16.4]
mrcB (ASALC70_01548): Penicillin-binding protein 1B [K05365; EC 2.4.99.28, 3.4.16.4]
pbpF (ASALC70_03675): Penicillin-binding protein 1F [K05367; EC 2.4.99.28]
mrdA (ASALC70_03359): Penicillin-binding protein 2 [K05515; EC 3.4.16.4]
ftsI_2 (ASALC70_01155): Peptidoglycan synthase FtsI [K03587; EC 3.4.16.4]
dacA (ASALC70_03355): D-alanyl-D-alanine carboxypeptidase DacA [K07258; EC 3.4.16.4]
dacB (ASALC70_03337): D-alanyl-D-alanine carboxypeptidase DacB [K07259; EC 3.4.16.4, 3.4.21.-]
